L-methionine biosynthesis via salvage pathway in Metarhizium anisopliae BRIP 53293

Class: Amino-acid biosynthesis. Proteins placed by automatic annotation (unreviewed entries).

Sub-pathway: S-methyl-5-thio-alpha-D-ribose 1-phosphate from S-methyl-5'-thioadenosine (phosphorylase route)
Step 1 of 1: S-methyl-5'-thioadenosine phosphorylase (EC 2.4.2.28). Genes: H634G_10169 (A0A0D9NKZ2)
  S-methyl-5'-thioadenosine + phosphate = 5-(methylsulfanyl)-alpha-D-ribose 1-phosphate + adenine [RHEA:11852]

Sub-pathway: L-methionine from S-methyl-5-thio-alpha-D-ribose 1-phosphate
Step 1 of 6: S-methyl-5-thioribose-1-phosphate isomerase (EC 5.3.1.23). Genes: MRI1 (H634G_01646, A0A0D9PB85)
  5-(methylsulfanyl)-alpha-D-ribose 1-phosphate = 5-(methylsulfanyl)-D-ribulose 1-phosphate [RHEA:19989]
Step 2 of 6: methylthioribulose 1-phosphate dehydratase (EC 4.2.1.109). Genes: MDE1 (H634G_05862, A0A0D9NYD5)
  5-(methylsulfanyl)-D-ribulose 1-phosphate = 5-methylsulfanyl-2,3-dioxopentyl phosphate + H2O [RHEA:15549]
Step 3 of 6: acireductone synthase (EC 3.1.3.77). Genes: UTR4 (H634G_05168, A0A0D9P0H7)
  5-methylsulfanyl-2,3-dioxopentyl phosphate + H2O = 1,2-dihydroxy-5-(methylsulfanyl)pent-1-en-3-one + phosphate [RHEA:21700]
Step 5 of 6: acireductone dioxygenase (Fe(2+)-requiring) (EC 1.13.11.54); acireductone dioxygenase (Ni(2+)-requiring) (EC 1.13.11.53). Genes: ADI1 (H634G_08821, A0A0D9NNU4)
  1,2-dihydroxy-5-(methylsulfanyl)pent-1-en-3-one + O2 = 4-methylsulfanyl-2-oxobutanoate + formate + 2 H(+) [RHEA:24504]
  1,2-dihydroxy-5-(methylsulfanyl)pent-1-en-3-one + O2 = 3-(methylsulfanyl)propanoate + CO + formate + 2 H(+) [RHEA:14161]
